Organism: Thermosipho africanus TCF52B. Proteins placed by automatic annotation (unreviewed entries).

Member: methylenetetrahydrofolate reductase (NADH) (EC 1.5.1.54); methylenetetrahydrofolate reductase [NAD(P)H] (EC 1.5.1.20). Genes: THA_1096 (B7IHI8)
  (6S)-5-methyl-5,6,7,8-tetrahydrofolate + NAD(+) = (6R)-5,10-methylene-5,6,7,8-tetrahydrofolate + NADH + H(+) [RHEA:19821]

Pathway: tetrahydrofolate interconversion (one-carbon metabolism) in Thermosipho africanus TCF52B.
